Glutathione biosynthesis in Roseibium marinum

Class: Sulfur metabolism. Proteins placed by automatic annotation (unreviewed entries).

Sub-pathway: glutathione from L-cysteine and L-glutamate
Step 2 of 2: glutathione synthase (EC 6.3.2.3). Genes: gshB (CLV41_102405, A0A2S3UZW7)
  gamma-L-glutamyl-L-cysteine + glycine + ATP = glutathione + ADP + phosphate + H(+) [RHEA:13557]
